Upstream protein: Nfyb
Organism: Mus musculus (translated from human by orthology)
Modification: phosphorylation
Evidence: text mining, prediction, high-throughput screens or automatic expansion of pathway diagrams; not curated as such by hand; the effect may be indirect
Protein name: Nuclear transcription factor Y subunit beta

Proteins and sites reported downstream:
Tp53: Ser18 [REACH; PMID 18187512]
Trp53: Ser18 [REACH; PMID 18187512]